One subsystem of Aliivibrio_finisterrensis_MAG_01_testmultiplegenomes (TheMEMOLab/SalmonMicrobialGenomeAtlas_SMGA), a genome-scale metabolic model of Aliivibrio finisterrensis: 7 reactions and 6 genes.
The model file names no subsystems; reactions are grouped by the subsystem or pathway that their identifiers have in BiGG, VMH, KEGG or MetaCyc, so a group may be only a fragment of its pathway.

- NADP+ + 5,6,7,8-Tetrahydrofolate ⇌ H+ + NADPH + 7,8-Dihydrofolate in the cytosol. 5 6 7 8 tetrahydrofolate NADP plus oxidoreductase (EC 1.5.1.3), encoded by Aliivibrio_finisterrensis_MAG_01__testmultiplegenomes.RAST.CDS.1325.
- NADP+ + 7,8-Dihydrofolate ⇌ H+ + NADPH + Folate in the cytosol. dihydrofolate NADP plus oxidoreductase (EC 1.5.1.3), encoded by Aliivibrio_finisterrensis_MAG_01__testmultiplegenomes.RAST.CDS.1325.
- ATP + Formate + 5,6,7,8-Tetrahydrofolate → ADP + Phosphate + 10-Formyltetrahydrofolate in the cytosol. Formate tetrahydrofolate ligase ADP forming (EC 6.3.4.3), encoded by unknown gene.
- NADP+ + 5-Methyltetrahydrofolate ⇌ H+ + NADPH + 5,10-Methylenetetrahydrofolate in the cytosol. 5 methyltetrahydrofolate NADP plus oxidoreductase (EC 1.5.1.20), encoded by Aliivibrio_finisterrensis_MAG_01__testmultiplegenomes.RAST.CDS.122.
- 2 H+ + 5,6,7,8-Tetrahydrofolate + N2-Formyl-N1-(5-phospho-D-ribosyl)glycinamide ⇌ H2O + 5,10-Methenyltetrahydrofolate + N1-(5-Phospho-D-ribosyl)glycinamide in the cytosol. R04326 (EC 2.1.2.2), encoded by Aliivibrio_finisterrensis_MAG_01__testmultiplegenomes.RAST.CDS.842.
- H2O + 5,10-Methenyltetrahydrofolate ⇌ H+ + 5-Formyltetrahydrofolate in the cytosol. S Aminomethyldihydrolipoylprotein 6S tetrahydrofolate aminomethyltransferase ammonia forming (EC 2.1.2.10), encoded by Aliivibrio_finisterrensis_MAG_01__testmultiplegenomes.RAST.CDS.986 or Aliivibrio_finisterrensis_MAG_01__testmultiplegenomes.RAST.CDS.654.
- ATP + 5-Formyltetrahydrofolate → ADP + Phosphate + 5,10-Methenyltetrahydrofolate in the cytosol. 5 Formyltetrahydrofolate cyclo ligase ADP forming (EC 6.3.3.2), encoded by Aliivibrio_finisterrensis_MAG_01__testmultiplegenomes.RAST.CDS.215.

Genes: Aliivibrio_finisterrensis_MAG_01__testmultiplegenomes.RAST.CDS.1325, Aliivibrio_finisterrensis_MAG_01__testmultiplegenomes.RAST.CDS.122, Aliivibrio_finisterrensis_MAG_01__testmultiplegenomes.RAST.CDS.986, Aliivibrio_finisterrensis_MAG_01__testmultiplegenomes.RAST.CDS.654, Aliivibrio_finisterrensis_MAG_01__testmultiplegenomes.RAST.CDS.215, Aliivibrio_finisterrensis_MAG_01__testmultiplegenomes.RAST.CDS.842

Subsystem: One carbon pool by folate